Gluconeogenesis in Neoroseomonas marina

Class: Carbohydrate biosynthesis. Proteins placed by automatic annotation (unreviewed entries).

Member: glucose-6-phosphate isomerase (EC 5.3.1.9). Genes: pgi (GWK16_07040, A0A848EBU5)
  alpha-D-glucose 6-phosphate = beta-D-fructose 6-phosphate [RHEA:11816]
Member: triose-phosphate isomerase (EC 5.3.1.1). Genes: tpiA (GWK16_01260, A0A848E623)
  D-glyceraldehyde 3-phosphate = dihydroxyacetone phosphate [RHEA:18585]
Member: phosphoenolpyruvate carboxykinase (ATP) (EC 4.1.1.49). Genes: pckA (GWK16_08650, A0A848EDB4)
  oxaloacetate + ATP = phosphoenolpyruvate + ADP + CO2 [RHEA:18617]
